Lysine biosynthesis - Shewanella polaris
KEGG pathway spol00300
Organism: Shewanella polaris (Prokaryotes > Bacteria > other Gammaproteobacteria > Shewanella)
Derived from the reference map by orthology, which does not show that the pathway is active here.
Class: Metabolism > Amino acid metabolism

## Lysine biosynthesis, succinyl-DAP pathway, aspartate => lysine (module M00016, complete in this genome)
Step 1: L-Aspartate => 4-Phospho-L-aspartate. ATP + L-Aspartate <=> ADP + 4-Phospho-L-aspartate (R00480, EC 2.7.2.4). Catalysed by aspartate kinase: lysC (FH971_02565); bifunctional aspartokinase / homoserine dehydrogenase 1: thrA (FH971_05255); bifunctional aspartokinase / homoserine dehydrogenase 2: FH971_17880.
Step 2: 4-Phospho-L-aspartate => L-Aspartate 4-semialdehyde. L-Aspartate 4-semialdehyde + Orthophosphate + NADP+ <=> 4-Phospho-L-aspartate + NADPH + H+ (R02291, EC 1.2.1.11). Catalysed by aspartate-semialdehyde dehydrogenase: FH971_12690.
Step 3: L-Aspartate 4-semialdehyde => (2S,4S)-4-Hydroxy-2,3,4,5-tetrahydrodipicolinate. L-Aspartate 4-semialdehyde + Pyruvate <=> (2S,4S)-4-Hydroxy-2,3,4,5-tetrahydrodipicolinate + H2O (R10147, EC 4.3.3.7). Catalysed by 4-hydroxy-tetrahydrodipicolinate synthase: FH971_10660.
Step 4: (2S,4S)-4-Hydroxy-2,3,4,5-tetrahydrodipicolinate => 2,3,4,5-Tetrahydrodipicolinate. 2,3,4,5-Tetrahydrodipicolinate + NAD+ + H2O <=> (2S,4S)-4-Hydroxy-2,3,4,5-tetrahydrodipicolinate + NADH + H+ (R04198, EC 1.17.1.8). Catalysed by 4-hydroxy-tetrahydrodipicolinate reductase: dapB (FH971_15185). Alternatively: 2,3,4,5-Tetrahydrodipicolinate + NADP+ + H2O <=> (2S,4S)-4-Hydroxy-2,3,4,5-tetrahydrodipicolinate + NADPH + H+ (R04199, EC 1.17.1.8). Catalysed by 4-hydroxy-tetrahydrodipicolinate reductase: dapB.
Step 5: 2,3,4,5-Tetrahydrodipicolinate => N-Succinyl-2-L-amino-6-oxoheptanedioate. Succinyl-CoA + 2,3,4,5-Tetrahydrodipicolinate + H2O <=> CoA + N-Succinyl-2-L-amino-6-oxoheptanedioate (R04365, EC 2.3.1.117). Catalysed by 2,3,4,5-tetrahydropyridine-2,6-dicarboxylate N-succinyltransferase: dapD (FH971_13330).
Step 6: N-Succinyl-2-L-amino-6-oxoheptanedioate <=> N-Succinyl-LL-2,6-diaminoheptanedioate. N-Succinyl-LL-2,6-diaminoheptanedioate + 2-Oxoglutarate <=> N-Succinyl-2-L-amino-6-oxoheptanedioate + L-Glutamate (R04475, EC 2.6.1.17). Catalysed by acetylornithine/N-succinyldiaminopimelate aminotransferase: FH971_17125.
Step 7: N-Succinyl-LL-2,6-diaminoheptanedioate => LL-2,6-Diaminoheptanedioate. N-Succinyl-LL-2,6-diaminoheptanedioate + H2O <=> Succinate + LL-2,6-Diaminoheptanedioate (R02734, EC 3.5.1.18). Catalysed by succinyl-diaminopimelate desuccinylase: dapE (FH971_08685).
Step 8: LL-2,6-Diaminoheptanedioate <=> meso-2,6-Diaminoheptanedioate (R02735, EC 5.1.1.7). Catalysed by diaminopimelate epimerase: dapF (FH971_02140).
Step 9: meso-2,6-Diaminoheptanedioate => L-Lysine. meso-2,6-Diaminoheptanedioate <=> L-Lysine + CO2 (R00451, EC 4.1.1.20). Catalysed by diaminopimelate decarboxylase: lysA (FH971_02135).

## Further reactions
  meso-2,6-Diaminoheptanedioate => UDP-N-acetylmuramoyl-L-alanyl-gamma-D-glutamyl-meso-2,6-diaminopimelate. ATP + UDP-N-acetylmuramoyl-L-alanyl-D-glutamate + meso-2,6-Diaminoheptanedioate <=> ADP + Orthophosphate + UDP-N-acetylmuramoyl-L-alanyl-gamma-D-glutamyl-meso-2,6-diaminopimelate (R02788, EC 6.3.2.13). Catalysed by UDP-N-acetylmuramoyl-L-alanyl-D-glutamate--2,6-diaminopimelate ligase: murE (FH971_00600).
  UDP-N-acetylmuramoyl-L-alanyl-gamma-D-glutamyl-meso-2,6-diaminopimelate => UDP-N-acetylmuramoyl-L-alanyl-D-glutamyl-6-carboxy-L-lysyl-D-alanyl-D-alanine. ATP + UDP-N-acetylmuramoyl-L-alanyl-gamma-D-glutamyl-meso-2,6-diaminopimelate + D-Alanyl-D-alanine <=> ADP + Orthophosphate + UDP-N-acetylmuramoyl-L-alanyl-D-glutamyl-6-carboxy-L-lysyl-D-alanyl-D-alanine (R04617, EC 6.3.2.10). Catalysed by UDP-N-acetylmuramoyl-tripeptide--D-alanyl-D-alanine ligase: murF (FH971_00605).
  L-Homoserine <=> L-Aspartate 4-semialdehyde. L-Homoserine + NAD+ <=> L-Aspartate 4-semialdehyde + NADH + H+ (R01773, EC 1.1.1.3). Catalysed by bifunctional aspartokinase / homoserine dehydrogenase 1: thrA; bifunctional aspartokinase / homoserine dehydrogenase 2: FH971_17880.
  L-Homoserine <=> L-Aspartate 4-semialdehyde. L-Homoserine + NADP+ <=> L-Aspartate 4-semialdehyde + NADPH + H+ (R01775, EC 1.1.1.3). Catalysed by bifunctional aspartokinase / homoserine dehydrogenase 1: thrA; bifunctional aspartokinase / homoserine dehydrogenase 2: FH971_17880.

## Other genes on the map
  FH971_14060: hypothetical protein [K05826]

## Modules complete in this genome
  Lysine biosynthesis, succinyl-DAP pathway, aspartate => lysine (M00016)
